Pathway: Aminoacyl-tRNA biosynthesis - Gluconobacter japonicus
KEGG pathway gjo00970
Organism: Gluconobacter japonicus (Prokaryotes > Bacteria > Alphaproteobacteria > Gluconobacter)
Projected from a reference pathway through KEGG orthologs, so not all of it need apply to this organism.
Only part of this genome's gene assignments is listed here.
Class: Genetic Information Processing > Translation

[Reactions]
  L-Tyrosine => L-Tyrosyl-tRNA(Tyr). ATP + L-Tyrosine + tRNA(Tyr) <=> AMP + Diphosphate + L-Tyrosyl-tRNA(Tyr) (R02918, EC 6.1.1.1). Catalysed by tyrosyl-tRNA synthetase: tyrS (ACQW08_00140).
  L-Arginine => L-Arginyl-tRNA(Arg). ATP + L-Arginine + tRNA(Arg) <=> AMP + Diphosphate + L-Arginyl-tRNA(Arg) (R03646, EC 6.1.1.19). Catalysed by arginyl-tRNA synthetase: argS (ACQW08_08800).
  L-Asparaginyl-tRNA(Asn) => L-Aspartyl-tRNA(Asn). L-Asparaginyl-tRNA(Asn) + L-Glutamate + Orthophosphate + ADP <=> L-Aspartyl-tRNA(Asn) + L-Glutamine + ATP + H2O (R04212, EC 6.3.5.6). Catalysed by aspartyl-tRNA(Asn)/glutamyl-tRNA(Gln) amidotransferase subunit B: gatB (ACQW08_04320); aspartyl-tRNA(Asn)/glutamyl-tRNA(Gln) amidotransferase subunit C: gatC (ACQW08_04330).
  Glutaminyl-tRNA => L-Glutamyl-tRNA(Gln). Glutaminyl-tRNA + L-Glutamate + Orthophosphate + ADP <=> L-Glutamyl-tRNA(Gln) + L-Glutamine + ATP + H2O (R03905, EC 6.3.5.7). Catalysed by aspartyl-tRNA(Asn)/glutamyl-tRNA(Gln) amidotransferase subunit B: gatB; aspartyl-tRNA(Asn)/glutamyl-tRNA(Gln) amidotransferase subunit C: gatC.
  L-Methionyl-tRNA + 10-Formyltetrahydrofolate <=> Tetrahydrofolate + N-Formylmethionyl-tRNA (R03940, EC 2.1.2.9). Catalysed by methionyl-tRNA formyltransferase: fmt (ACQW08_09130).
  L-Phenylalanine => L-Phenylalanyl-tRNA(Phe). ATP + L-Phenylalanine + tRNA(Phe) <=> AMP + Diphosphate + L-Phenylalanyl-tRNA(Phe) (R03660, EC 6.1.1.20). Catalysed by phenylalanyl-tRNA synthetase beta chain: pheT (ACQW08_02545).
  L-Proline => L-Prolyl-tRNA(Pro). ATP + L-Proline + tRNA(Pro) <=> AMP + Diphosphate + L-Prolyl-tRNA(Pro) (R03661, EC 6.1.1.15). Catalysed by prolyl-tRNA synthetase: proS (ACQW08_03560).
  L-Serine => L-Seryl-tRNA(Ser). ATP + L-Serine + tRNA(Ser) <=> AMP + Diphosphate + L-Seryl-tRNA(Ser) (R03662, EC 6.1.1.11). Catalysed by seryl-tRNA synthetase: serS (ACQW08_08770).
  L-Glutamate => L-Glutamyl-tRNA(Glu). tRNA(Glu) + L-Glutamate + ATP <=> L-Glutamyl-tRNA(Glu) + Diphosphate + AMP (R05578, EC 6.1.1.17). Catalysed by glutamyl-tRNA synthetase: gltX (ACQW08_09460), gltX (ACQW08_11675).
  L-Serine => L-Seryl-tRNA(Sec). ATP + L-Serine + tRNA(Sec) <=> AMP + Diphosphate + L-Seryl-tRNA(Sec) (R08218, EC 6.1.1.11). Catalysed by seryl-tRNA synthetase: serS.
